# Pentose phosphate pathway - Symmachiella dynata
KEGG pathway sdyn00030
Organism: Symmachiella dynata (Prokaryotes > Bacteria > Planctomycetota > Symmachiella)
Derived from the reference map by orthology, which does not show that the pathway is active here.
Class: Metabolism > Carbohydrate metabolism

The pentose phosphate pathway is a process of glucose turnover that produces NADPH as reducing equivalents and pentoses as essential parts of nucleotides. There are two different phases in the pathway. One is irreversible oxidative phase in which glucose-6P is converted to ribulose-5P by oxidative decarboxylation, and NADPH is generated. The other is reversible non-oxidative phase in which phosphorylated sugars are interconverted to generate xylulose-5P, ribulose-5P, and ribose-5P. Phosphoribosyl pyrophosphate (PRPP) formed from ribose-5P is an activated compound used in the biosynthesis of histidine and purine/pyrimidine nucleotides. This pathway map also shows the Entner-Doudoroff pathway where 6-P-gluconate is dehydrated and then cleaved into pyruvate and glyceraldehyde-3P.

## Pentose phosphate pathway, non-oxidative phase, fructose-6P => ribose-5P (module M00007, complete in this genome)
Step 1: D-Fructose 6-phosphate + D-Glyceraldehyde 3-phosphate <=> D-Erythrose 4-phosphate + D-Xylulose 5-phosphate (R01067, EC 2.2.1.1). Catalysed by transketolase: tktB (Mal52_37790), dxs_1 (Mal52_37800).
Step 2: D-Erythrose 4-phosphate + D-Fructose 6-phosphate <=> Sedoheptulose 7-phosphate + D-Glyceraldehyde 3-phosphate. Sedoheptulose 7-phosphate + D-Glyceraldehyde 3-phosphate <=> D-Erythrose 4-phosphate + D-Fructose 6-phosphate (R08575, EC 2.2.1.2). Catalysed by transaldolase: tal (Mal52_07650).
Step 3: Sedoheptulose 7-phosphate + D-Glyceraldehyde 3-phosphate <=> D-Ribose 5-phosphate + D-Xylulose 5-phosphate (R01641, EC 2.2.1.1). Catalysed by transketolase: tktB, dxs_1.
Step 4: D-Xylulose 5-phosphate <=> D-Ribulose 5-phosphate. D-Ribulose 5-phosphate <=> D-Xylulose 5-phosphate (R01529, EC 5.1.3.1). Catalysed by ribulose-phosphate 3-epimerase: rpe (Mal52_59490).
Step 5: D-Ribulose 5-phosphate <=> D-Ribose 5-phosphate. D-Ribose 5-phosphate <=> D-Ribulose 5-phosphate (R01056, EC 5.3.1.6). Catalysed by ribose 5-phosphate isomerase A: Mal52_02210; ribose 5-phosphate isomerase B: rpiB (Mal52_26200), ywlF (Mal52_50650).

## Pentose phosphate pathway (Pentose phosphate cycle) (module M00004, partly present)
Step 1: beta-D-Glucose 6-phosphate => D-Glucono-1,5-lactone 6-phosphate. beta-D-Glucose 6-phosphate + NADP+ <=> D-Glucono-1,5-lactone 6-phosphate + NADPH + H+ (R02736, EC 1.1.1.363, 1.1.1.49). Catalysed by glucose-6-phosphate 1-dehydrogenase: zwf (Mal52_14020). Alternatively: beta-D-Glucose 6-phosphate + NAD+ <=> D-Glucono-1,5-lactone 6-phosphate + NADH + H+ (R10907, EC 1.1.1.363). Catalysed by glucose-6-phosphate 1-dehydrogenase: zwf.
Step 2: D-Glucono-1,5-lactone 6-phosphate => 6-Phospho-D-gluconate. Reaction R02035. No gene is listed for this step.
Step 3: 6-Phospho-D-gluconate => D-Ribulose 5-phosphate. 6-Phospho-D-gluconate + NADP+ <=> D-Ribulose 5-phosphate + CO2 + NADPH + H+ (R01528, EC 1.1.1.44). Catalysed by 6-phosphogluconate dehydrogenase: gndA (Mal52_20140). Alternatively: 6-Phospho-D-gluconate + NAD+ <=> D-Ribulose 5-phosphate + CO2 + NADH + H+ (R10221, EC 1.1.1.343). Catalysed by 6-phosphogluconate dehydrogenase: gndA.
Step 4: D-Ribulose 5-phosphate <=> D-Xylulose 5-phosphate. Reaction R01529 (rpe), as in step 4 of module M00007.
Step 5: From the product of step 3: D-Ribulose 5-phosphate <=> D-Ribose 5-phosphate. Reaction R01056 (Mal52_02210, rpiB, ywlF), as in step 5 of module M00007.
Step 6: D-Ribose 5-phosphate + D-Xylulose 5-phosphate <=> Sedoheptulose 7-phosphate + D-Glyceraldehyde 3-phosphate. Reaction R01641 (tktB, dxs_1), as in step 3 of module M00007.
Step 7: Sedoheptulose 7-phosphate + D-Glyceraldehyde 3-phosphate <=> D-Erythrose 4-phosphate + D-Fructose 6-phosphate. Reaction R08575 (tal), as in step 2 of module M00007.
Step 8: D-Erythrose 4-phosphate + D-Xylulose 5-phosphate <=> D-Fructose 6-phosphate + D-Glyceraldehyde 3-phosphate. Reaction R01067 (tktB, dxs_1), as in step 1 of module M00007.
Step 9: D-Fructose 6-phosphate <=> alpha-D-Glucose 6-phosphate. alpha-D-Glucose 6-phosphate <=> D-Fructose 6-phosphate (R13199, EC 5.3.1.9). Catalysed by glucose-6-phosphate isomerase: pgi (Mal52_12810).
Step 10: alpha-D-Glucose 6-phosphate <=> beta-D-Glucose 6-phosphate (R02739, EC 5.3.1.9). Catalysed by glucose-6-phosphate isomerase: pgi.

## Formaldehyde assimilation, ribulose monophosphate pathway (module M00345, partly present)
Step 1: D-Ribulose 5-phosphate + Formaldehyde <=> D-arabino-Hex-3-ulose 6-phosphate. Reaction R05338. No gene is listed for this step.
Step 2: D-arabino-Hex-3-ulose 6-phosphate <=> D-Fructose 6-phosphate. Reaction R05339. No gene is listed for this step.
Step 3: D-Fructose 6-phosphate => D-Fructose 1,6-bisphosphate. ATP + D-Fructose 6-phosphate <=> ADP + D-Fructose 1,6-bisphosphate (R00756, EC 2.7.1.11). Catalysed by ATP-dependent phosphofructokinase / diphosphate-dependent phosphofructokinase: pfkA (Mal52_02500), pfkA1_1 (Mal52_20120), pfkA1_2 (Mal52_35820).
Step 4: D-Fructose 1,6-bisphosphate <=> D-Glyceraldehyde 3-phosphate. D-Fructose 1,6-bisphosphate <=> Glycerone phosphate + D-Glyceraldehyde 3-phosphate (R01068, EC 4.1.2.13). Catalysed by fructose-bisphosphate aldolase, class II: fba (Mal52_53960).

## Further reactions
* 2-Dehydro-3-deoxy-6-phospho-D-gluconate <=> D-Glyceraldehyde 3-phosphate + Pyruvate (R05605, EC 4.1.2.14). Catalysed by 2-dehydro-3-deoxyphosphogluconate aldolase / (4S)-4-hydroxy-2-oxoglutarate aldolase: kdgA (Mal52_14100).
* D-Ribose 5-phosphate <=> 5-Phospho-alpha-D-ribose 1-diphosphate. ATP + D-Ribose 5-phosphate <=> AMP + 5-Phospho-alpha-D-ribose 1-diphosphate (R01049, EC 2.7.6.1). Catalysed by ribose-phosphate pyrophosphokinase: prs_1 (Mal52_56370), prs_2 (Mal52_62050).
* D-Glyceraldehyde => D-Glycerate. D-Glyceraldehyde + H2O + Oxidized ferredoxin <=> D-Glycerate + H+ + Reduced ferredoxin (R08571, EC 1.2.7.5). Catalysed by aldehyde:ferredoxin oxidoreductase: ydhV (Mal52_05800).
* 2-Dehydro-3-deoxy-D-gluconate => 2-Dehydro-3-deoxy-6-phospho-D-gluconate. ATP + 2-Dehydro-3-deoxy-D-gluconate <=> ADP + 2-Dehydro-3-deoxy-6-phospho-D-gluconate (R01541, EC 2.7.1.45). Catalysed by 2-dehydro-3-deoxygluconokinase: kdgK (Mal52_06160).
* D-Xylulose 5-phosphate => D-Glyceraldehyde 3-phosphate. D-Xylulose 5-phosphate + Orthophosphate <=> Acetyl phosphate + D-Glyceraldehyde 3-phosphate + H2O (R01621, EC 4.1.2.9). Catalysed by xylulose-5-phosphate/fructose-6-phosphate phosphoketolase: xpkA (Mal52_58810).
* D-Fructose 6-phosphate <=> D-Fructose 1,6-bisphosphate. Diphosphate + D-Fructose 6-phosphate <=> Orthophosphate + D-Fructose 1,6-bisphosphate (R00764, EC 2.7.1.90). Catalysed by ATP-dependent phosphofructokinase / diphosphate-dependent phosphofructokinase: pfkA, pfkA1_1, pfkA1_2.
* D-Fructose 1,6-bisphosphate => D-Fructose 6-phosphate. D-Fructose 1,6-bisphosphate + H2O <=> D-Fructose 6-phosphate + Orthophosphate (R00762, EC 3.1.3.11). Catalysed by fructose-1,6-bisphosphatase I: fbp_2 (Mal52_26990).
* alpha-D-Glucose 6-phosphate <=> beta-D-Fructose 6-phosphate (R02740, EC 5.3.1.9). Catalysed by glucose-6-phosphate isomerase: pgi.
* D-Glycerate => 2-Phospho-D-glycerate. D-Glycerate + ATP <=> 2-Phospho-D-glycerate + ADP (R08572, EC 2.7.1.165). Catalysed by glycerate 2-kinase: ttuD (Mal52_39230).
* D-Glucono-1,5-lactone => D-Gluconic acid. D-Glucono-1,5-lactone + H2O <=> D-Gluconic acid (R01519, EC 3.1.1.17). Catalysed by gluconolactonase: gnl_1 (Mal52_19640), gnl_2 (Mal52_24720), gnl_3 (Mal52_32710), gnl_4 (Mal52_40440), gnl_5 (Mal52_41980), gnl_6 (Mal52_51760).
* D-Ribose <=> D-Ribose 5-phosphate. ATP + D-Ribose <=> ADP + D-Ribose 5-phosphate (R01051, EC 2.7.1.15). Catalysed by ribokinase: rbsK_2 (Mal52_57430).
* alpha-D-Ribose 1-phosphate <=> D-Ribose 5-phosphate (R01057, EC 5.4.2.2). Catalysed by phosphoglucomutase: pgcA (Mal52_11670).
* beta-D-Glucose <=> D-Glucono-1,5-lactone. beta-D-Glucose + NAD+ <=> D-Glucono-1,5-lactone + NADH + H+ (R01520, EC 1.1.1.47). Catalysed by glucose 1-dehydrogenase: ycdF_2 (Mal52_20370), gdhI (Mal52_47450), ycdF_4 (Mal52_56110).
* beta-D-Glucose <=> D-Glucono-1,5-lactone. beta-D-Glucose + NADP+ <=> D-Glucono-1,5-lactone + NADPH + H+ (R01521, EC 1.1.1.47). Catalysed by glucose 1-dehydrogenase: ycdF_2, gdhI, ycdF_4.
* Deoxyribose <=> 2-Deoxy-D-ribose 5-phosphate. 2-Deoxy-D-ribose 5-phosphate + ADP <=> Deoxyribose + ATP (R02750, EC 2.7.1.15). Catalysed by ribokinase: rbsK_2.
* D-Glucose => D-Glucono-1,5-lactone. D-Glucose + Ubiquinone <=> D-Glucono-1,5-lactone + Ubiquinol (R06620, EC 1.1.5.2). Catalysed by quinoprotein glucose dehydrogenase: Mal52_23240.
* D-Glucosaminate-6-phosphate => 2-Dehydro-3-deoxy-6-phospho-D-gluconate. D-Glucosaminate-6-phosphate <=> 2-Dehydro-3-deoxy-6-phospho-D-gluconate + Ammonia (R10408, EC 4.3.1.29). Catalysed by D-glucosaminate-6-phosphate ammonia-lyase: Mal52_38630.

## Other genes on the map
* adhT (Mal52_48560): Alcohol dehydrogenase [K22969; EC 1.1.1.47]

## Compounds on the reference map, across all species
Pyruvate; D-Glucose; D-Fructose 6-phosphate; D-Ribose 5-phosphate; D-Glyceraldehyde 3-phosphate; 5-Phospho-alpha-D-ribose 1-diphosphate; D-Ribose; 3-Phospho-D-glycerate; D-Glucono-1,5-lactone; D-Ribulose 5-phosphate; 2-Dehydro-3-deoxy-D-gluconate; beta-D-Glucose; D-Xylulose 5-phosphate; D-Gluconic acid; D-Glycerate; D-Erythrose 4-phosphate; 6-Phospho-D-gluconate; D-Fructose 1,6-bisphosphate; D-Glyceraldehyde; alpha-D-Ribose 1-phosphate; 2-Phospho-D-glycerate; alpha-D-Glucose 6-phosphate; 2-Deoxy-D-ribose 1-phosphate; 2-Deoxy-D-ribose 5-phosphate; D-Ribose 1,5-bisphosphate; beta-D-Glucose 6-phosphate; D-Ribulose 1,5-bisphosphate; 6-Phospho-2-dehydro-D-gluconate; D-Glucono-1,5-lactone 6-phosphate; Deoxyribose; Sedoheptulose; 2-Amino-2-deoxy-D-gluconate; 2-Dehydro-3-deoxy-6-phospho-D-gluconate; Sedoheptulose 7-phosphate; D-arabino-Hex-3-ulose 6-phosphate; 2-Keto-D-gluconic acid; D-Glucosaminate-6-phosphate

## Modules complete in this genome
* PRPP biosynthesis, ribose-5P => PRPP (M00005)
* Pentose phosphate pathway, non-oxidative phase, fructose-6P => ribose-5P (M00007)

## Related pathways
* Glycolysis / Gluconeogenesis; Pentose and glucuronate interconversions; Galactose metabolism; Purine metabolism; Pyrimidine metabolism; Histidine metabolism; Glyoxylate and dicarboxylate metabolism; Vitamin B6 metabolism
